# Pentose and glucuronate interconversions - Sordaria macrospora
KEGG pathway smp00040
Organism: Sordaria macrospora (Eukaryotes > Fungi > Ascomycetes > Sordariomycetes)
Genes are placed on KEGG's reference pathway by orthology. The organism may not use every step.
Class: Metabolism > Carbohydrate metabolism

Pectin degradation (module M00081, complete in this genome):
Step 1: Pectin => Pectate. Pectin + n H2O <=> n Methanol + Pectate (R02362, EC 3.1.1.11). Catalysed by pectinesterase: SMAC_06995.
Step 2: Pectate => Digalacturonate. Pectate + H2O <=> Digalacturonate + Pectate (R02360, EC 3.2.1.15). Catalysed by polygalacturonase: SMAC_03515.
Step 3: Digalacturonate => D-Galacturonate. Digalacturonate + H2O <=> 2 D-Galacturonate (R07413, EC 3.2.1.67). Catalysed by galacturan 1,4-alpha-galacturonidase: SMAC_00782.

Galacturonate degradation, fungi, galacturonate => glycerol (module M00630, partly present):
Step 1: D-Galacturonate => L-Galactonate. L-Galactonate + NADP+ <=> D-Galacturonate + NADPH + H+ (R07676, EC 1.1.1.365, 1.1.1.-). Catalysed by D-galacturonate reductase: SMAC_06595; D-galacturonate reductase: SMAC_06811. Alternatively: L-Galactonate + NAD+ <=> D-Galacturonate + NADH + H+ (R10565, EC 1.1.1.-). Catalysed by D-galacturonate reductase: SMAC_06595.
Step 2: L-Galactonate => 2-Dehydro-3-deoxy-L-galactonate. L-Galactonate <=> 2-Dehydro-3-deoxy-L-galactonate + H2O (R10532, EC 4.2.1.146). Catalysed by L-galactonate dehydratase: SMAC_03881.
Step 3: 2-Dehydro-3-deoxy-L-galactonate => L-Glyceraldehyde. 2-Dehydro-3-deoxy-L-galactonate <=> Pyruvate + L-Glyceraldehyde (R10550, EC 4.1.2.54). Catalysed by L-threo-3-deoxy-hexylosonate aldolase: SMAC_06596.
Step 4: L-Glyceraldehyde => Glycerol. Reaction R10563. No gene is listed for this step.

Further reactions:
UDP-glucose <=> UDP-glucuronate. UDP-glucose + H2O + 2 NAD+ <=> UDP-glucuronate + 2 NADH + 2 H+ (R00286, EC 1.1.1.22). Catalysed by UDPglucose 6-dehydrogenase: SMAC_05625, SMAC_07995.
D-Glucuronate <=> L-Gulonate. L-Gulonate + NADP+ <=> D-Glucuronate + NADPH + H+ (R01481, EC 1.1.1.2). Catalysed by alcohol dehydrogenase (NADP+): SMAC_06674, SMAC_03462, SMAC_08153.
L-Xylulose <=> Xylitol. Xylitol + NADP+ <=> L-Xylulose + NADPH + H+ (R01904, EC 1.1.1.10). Catalysed by L-xylulose reductase: SMAC_05535.
Xylitol <=> D-Xylulose. Xylitol + NAD+ <=> D-Xylulose + NADH + H+ (R01896, EC 1.1.1.14, 1.1.1.9). Catalysed by L-iditol 2-dehydrogenase: SMAC_06812, SMAC_07368; D-xylulose reductase: SMAC_01577.
D-Xylulose <=> D-Xylulose 5-phosphate. ATP + D-Xylulose <=> ADP + D-Xylulose 5-phosphate (R01639, EC 2.7.1.17). Catalysed by xylulokinase: SMAC_02164.
D-Glucose 1-phosphate => UDP-glucose. UTP + D-Glucose 1-phosphate <=> Diphosphate + UDP-glucose (R00289, EC 2.7.7.9). Catalysed by UTP--glucose-1-phosphate uridylyltransferase: SMAC_04810.
Xylitol <=> D-Xylose. Xylitol + NADP+ <=> D-Xylose + NADPH + H+ (R01431, EC 1.1.1.307, 1.1.1.431). Catalysed by D-xylose reductase: SMAC_04649.
D-Xylose => Xylitol. Xylitol + NAD+ <=> D-Xylose + NADH + H+ (R09477, EC 1.1.1.307, 1.1.1.430). Catalysed by D-xylose reductase: SMAC_04649.
Pectate => D-Galacturonate. Pectate + H2O <=> D-Galacturonate + Pectate (R01982, EC 3.2.1.15, 3.2.1.67). Catalysed by polygalacturonase: SMAC_03515; galacturan 1,4-alpha-galacturonidase: SMAC_00782.
Pectate => 4-(4-Deoxy-alpha-D-gluc-4-enuronosyl)-D-galacturonate. Pectate <=> 4-(4-Deoxy-alpha-D-gluc-4-enuronosyl)-D-galacturonate + Pectate (R02361, EC 4.2.2.2). Catalysed by pectate lyase: SMAC_09608, SMAC_03570.
2-Dehydro-3-deoxy-D-gluconate <=> (4S)-4,6-Dihydroxy-2,5-dioxohexanoate. 2-Dehydro-3-deoxy-D-gluconate + NAD+ <=> (4S)-4,6-Dihydroxy-2,5-dioxohexanoate + NADH + H+ (R01542, EC 1.1.1.127). Catalysed by 2-dehydro-3-deoxy-D-gluconate 5-dehydrogenase: SMAC_06813.
D-Ribulose 5-phosphate <=> D-Xylulose 5-phosphate (R01529, EC 5.1.3.1). Catalysed by ribulose-phosphate 3-epimerase: SMAC_00452.
D-Ribulose <=> D-Ribulose 5-phosphate. ATP + D-Ribulose <=> ADP + D-Ribulose 5-phosphate (R01526, EC 2.7.1.47). Catalysed by D-ribulokinase: SMAC_02408.
L-Arabitol <=> L-Xylulose. L-Arabitol + NAD+ <=> L-Xylulose + NADH + H+ (R01903, EC 1.1.1.12). Catalysed by L-arabinitol 4-dehydrogenase: SMAC_01326.

Compounds on the reference map, across all species:
Pyruvate; 2-Oxoglutarate; UDP-glucose; D-Glucose 1-phosphate; Glycerone phosphate; Glycerol; UDP-glucuronate; D-Xylose; D-Glucuronate; D-Ribulose 5-phosphate; 2-Dehydro-3-deoxy-D-gluconate; D-Arabinose; D-Xylulose 5-phosphate; L-Arabinose; Glycolaldehyde; D-Ribulose; D-Xylulose; L-Xylulose; D-Galacturonate; Xylitol; 2,5-Dioxopentanoate; Pectate; Ribitol; D-Lyxose; D-Xylonate; L-Ribulose; D-Mannonate; L-Arabitol; D-Tagaturonate; 3-Dehydro-L-gulonate; Pectin; CDP-ribitol; L-Gulonate; D-Altronate; D-Fructuronate; D-Ribitol 5-phosphate; L-Ribulose 5-phosphate; L-Lyxose; D-Arabitol; D-Xylonolactone; Digalacturonate; L-Glyceraldehyde; D-Xylono-1,4-lactone; beta-D-Glucuronoside; L-Xylulose 5-phosphate; 2-Dehydro-3-deoxy-D-xylonate; 5-Dehydro-4-deoxy-D-glucuronate; (4S)-4,6-Dihydroxy-2,5-dioxohexanoate; (4R,5S)-4,5,6-Trihydroxy-2,3-dioxohexanoate; D-Glucuronate 1-phosphate; L-Xylonate; L-Lyxonate; 4-(4-Deoxy-alpha-D-gluc-4-enuronosyl)-D-galacturonate; L-Xylulose 1-phosphate; 3-Dehydro-L-gulonate 6-phosphate; L-Galactonate; 2-Dehydro-3-deoxy-L-galactonate; D-Ribulose 1-phosphate; 4-Deoxy-L-threo-hex-4-enopyranuronate

Modules complete in this genome:
Pectin degradation (M00081)

Related pathways:
Glycolysis / Gluconeogenesis; Citrate cycle (TCA cycle); Pentose phosphate pathway; Galactose metabolism; Ascorbate and aldarate metabolism; Starch and sucrose metabolism; Amino sugar and nucleotide sugar metabolism; Glycerolipid metabolism; Inositol phosphate metabolism; Riboflavin metabolism
